# Carbohydrate metabolism > sucrose metabolism > biosynthesis > cytosolic UDP-glucose pyrophosphorylase

Organism: Dioscorea dumetorum
Source: MapMan bin assignment (PLAZA 5.0)

Genes assigned to this bin (3):
- DDU500G0189
- DDU689G0497
- DDU543G0016

Identifier: 3.1.2.6
Parent bin: Carbohydrate metabolism > sucrose metabolism > biosynthesis
